A KEGG organism pathway
Organism: Corynebacterium terpenotabidum (Prokaryotes > Bacteria > Actinomycetota > Corynebacterium)
Genes are placed on KEGG's reference pathway by orthology. The organism may not use every step.

Genes:
* A606_04895: anthranilate synthase component I [K01657; EC 4.1.3.27]
* A606_04585: phospho-2-dehydro-3-deoxyheptonate aldolase [K01626; EC 2.5.1.54]
* A606_11225: glutamate decarboxylase [K01580; EC 4.1.1.15]
* A606_04120: acyl-CoA synthetase [K01897; EC 6.2.1.3]
* A606_00965: long-chain-fatty-acid--CoA ligase [K01897; EC 6.2.1.3]
* A606_01145: acyl-CoA synthetase [K01897; EC 6.2.1.3]
* A606_08150: acyl-CoA synthetase [K01897; EC 6.2.1.3]
* A606_08455: acyl-CoA synthetase [K01897; EC 6.2.1.3]
* A606_10490: Crp-family transcription regulator [K10914]
* A606_05860: diaminohydroxyphosphoribosylaminopyrimidine deaminase / 5-amino-6-5-phosphoribosylamino uracil reductase [K11752; EC 3.5.4.26, 1.1.1.193]
* A606_02520: hypothetical protein [K15580]
* A606_02515: hypothetical protein [K15581]
* A606_02510: hypothetical protein [K15582]
* A606_02500: hypothetical protein [K10823, K15583]
* A606_00095: hypothetical protein [K02035]
* A606_06105: hypothetical protein [K02035]
* A606_00100: oligopeptide/dipeptide ABC transporter transmembrane protein [K02033]
* A606_00105: oligopeptide/dipeptide ABC transporter transmembrane protein [K02034]
* A606_00110: oligopeptide/dipeptide ABC transporter ATPase [K02031, K02032]
* A606_00805: hypothetical protein [K03217]
* A606_11925: putative inner membrane protein translocase component YidC [K03217]
* secE (A606_09960): preprotein translocase subunit SecE [K03073]
* A606_05795: protein-export membrane protein [K03075]
* secY (A606_09535): preprotein translocase subunit SecY [K03076]
* A606_06120: protein-export membrane protein [K03210]
* A606_05265: preprotein translocase subunit SecA [K03070; EC 7.4.2.8]
* A606_08700: preprotein translocase subunit SecA [K03070; EC 7.4.2.8]
* A606_06945: signal recognition particle-docking protein FtsY [K03110]
* A606_06935: signal recognition particle protein [K03106; EC 3.6.5.4]

Compounds on the reference map, across all species:
Oxygen; Orthophosphate; Sulfate; Succinate semialdehyde; 4-Aminobutanoate; L-Noradrenaline; L-Adrenaline; L-Fucose; N-Butyryl-L-homoserine lactone; N-(3-Oxooctanoyl)homoserine lactone; N-Heptanoylhomoserine lactone; N-(3-Hydroxy-7-cis-tetradecenoyl)homoserine lactone; 2-Heptyl-3-hydroxy-quinolone; AI-2; 3',5'-Cyclic diGMP; CAI-1; N-Acyl-L-homoserine lactone; cis-11-Methyl-2-dodecenoic acid; 2-Heptyl-4(1H)-quinolone; N-(4-Coumaroyl)-L-homoserine lactone; (4S)-4-Hydroxy-5-phosphooxypentane-2,3-dione; N-(3-Hydroxybutanoyl)-L-homoserine lactone; N-Hexanoyl-L-homoserine lactone; N-(3-Oxohexanoyl)-L-homoserine lactone; N-Octanoyl-L-homoserine lactone; N-3-Hydroxyoctanoyl-L-homoserine lactone; N-3-Oxo-dodecanoyl-L-homoserine lactone; cis-2-Dodecenoic acid; AIP-1; CSP; CSP; Blp; SHP2; SHP3; cCF10; iCF10; cAD1; iAD1; ComX pheromone; PhrA pentapeptide; PhrC pentapeptide; PhrE pentapeptide; PhrF pentapeptide; PhrG pentapeptide; PhrH pentapeptide; PhrK pentapeptide; NprX peptide; PapR peptide; AIP-2; AIP-3; AIP-4; AgrD peptide; AgrD1 peptide; GBAP; R-THMF

The pathway described above: Quorum sensing - Corynebacterium terpenotabidum
KEGG pathway cter02024
Class: Cellular Processes > Cellular community - prokaryotes

Quorum sensing (QS) is a regulatory system that allows bacteria to share information about cell density and adjust gene expression accordingly. All QS bacteria produce and release chemical signal molecules called autoinducers (AIs) that increase in concentration as a function of cell density. The most commonly studied AIs belong to one of the following three categories: acylated homoserine lactones, also referred to as AI-1, used by Gram-negative bacteria; peptide signals, used by Gram-positive bacteria; and AI-2, used by both Gram-negative and Gram-positive bacteria. QS can be divided into at least 4 steps: production of AIs by the bacterial cell; release of AIs, either actively or passively, into the surrounding environment; recognition of AIs by specific receptors; and leading to changes in gene regulation once they exceed a threshold concentration. The processes controlled by QS include virulence, competence, conjugation, antibiotic production, motility, sporulation, and biofilm formation.
